Aminosugar metabolism in Methylobacterium mesophilicum SR1 6 6
Subsystem of AGORA2 Methylobacterium mesophilicum SR1 6 6, a genome-scale metabolic model of Methylobacterium mesophilicum SR1 6 6, version 2.01. It holds 9 reactions and 12 genes.
Reactions are grouped by the subsystem they have in other AGORA2 strains.

reaction | equation | compartment | EC | gene rule | PMID
AMANAPEr: N-acetylmannosamine 6-phosphate epimerase | N-acetyl-D-mannosamine 6-phosphate(2-) <-> N-acetyl-D-glucosamine 6-phosphate(2-) | cytoplasm | 5.1.3.9 | g.32388.CDS.2359 | -
ACGAMPM: Phosphoacetylglucosamine Mutase | N-acetyl-D-glucosamine 6-phosphate(2-) <-> N-Acetyl-D-glucosamine 1-phosphate | cytoplasm | 5.4.2.3 | g.32388.CDS.5395 | -
UAGDP: UDP-N-Acetylglucosamine Diphosphorylase | N-Acetyl-D-glucosamine 1-phosphate + H+ + UTP -> Diphosphate + UDP-N-acetyl-alpha-D-glucosamine(2-) | cytoplasm | 2.7.7.23 | 908290.3.2146_5_4.peg | -
UAG4E: UDP-N-Acetylglucosamine 4-Epimerase | UDP-N-acetyl-alpha-D-glucosamine(2-) <-> UDP-N-acetyl-D-galactosamine(2-) | cytoplasm | 5.1.3.7 | g.32388.CDS.4272 or g.32388.CDS.1957 or g.32388.CDS.3543 or g.32388.CDS.823 | -
UAGAAT: UDP-N-acetylglucosamine acyltransferase | (R)-3-Hydroxytetradecanoyl-[acyl-carrier protein] + UDP-N-acetyl-alpha-D-glucosamine(2-) <-> acyl carrier protein + UDP-3-O-(3-hydroxytetradecanoyl)-N-acetylglucosamine | cytoplasm | 2.3.1.129 | g.32388.CDS.1053 | -
UAGCVT_r: UDP-N-acetylglucosamine 1-carboxyvinyltransferase (EC 2.5.1.7) | Phosphoenolpyruvate + UDP-N-acetyl-alpha-D-glucosamine(2-) <-> phosphate + UDP-N-acetyl-3-O-(1-carboxyvinyl)-D-glucosamine | cytoplasm | 2.5.1.7 | g.32388.CDS.2058 | -
CDPGHL: CDPglucose 4,6-hydro-lyase | CDPglucose -> CDP-4-dehydro-6-deoxy-D-glucose + H2O | cytoplasm | 4.2.1.45 | g.32388.CDS.5070 | -
GF6PTA: Glutamine-Fructose-6-Phosphate Transaminase | D-Fructose 6-phosphate + L-glutamine -> D-Glucosamine 6-phosphate + L-glutamate | cytoplasm | 2.6.1.16 | 908290.3.2145.peg | -
UACMAMAT: beta-1,4-N-acetylmannosaminyltransferase | UDP-N-acetyl-D-mannosamine + Undecaprenyl diphospho N-acetyl-glucosamine <-> N-Acetyl-beta-D-mannosaminyl-1,4-N-acetyl-D- glucosaminyldiphosphoundecaprenol + H+ + UDP | cytoplasm | 2.4.1.187 | g.32388.CDS.517 | -